Ribosome - Chitinimonas koreensis
KEGG pathway cks03010
Organism: Chitinimonas koreensis (Prokaryotes > Bacteria > Betaproteobacteria > Chitinimonas)
Genes are placed on KEGG's reference pathway by orthology. The organism may not use every step.
Class: Genetic Information Processing > Translation

[Genes]
  H9L41_02745: 16S ribosomal RNA [K01977]
  H9L41_10615: 16S ribosomal RNA [K01977]
  H9L41_18380: 16S ribosomal RNA [K01977]
  H9L41_22275: 16S ribosomal RNA [K01977]
  H9L41_02755: 23S ribosomal RNA [K01980]
  H9L41_10625: 23S ribosomal RNA [K01980]
  H9L41_18365: 23S ribosomal RNA [K01980]
  H9L41_22265: 23S ribosomal RNA [K01980]
  rrf (H9L41_02760): 5S ribosomal RNA [K01985]
  rrf (H9L41_10630): 5S ribosomal RNA [K01985]
  rrf (H9L41_18360): 5S ribosomal RNA [K01985]
  rrf (H9L41_22260): 5S ribosomal RNA [K01985]
  rpsA (H9L41_15230): 30S ribosomal protein S1 [K02945]
  rpsC (H9L41_02275): 30S ribosomal protein S3 [K02982]
  rpsD (H9L41_02370): 30S ribosomal protein S4 [K02986]
  rpsE (H9L41_02330): 30S ribosomal protein S5 [K02988]
  rpsF (H9L41_05310): 30S ribosomal protein S6 [K02990]
  rpsH (H9L41_02315): 30S ribosomal protein S8 [K02994]
  rpsI (H9L41_18700): 30S ribosomal protein S9 [K02996]
  rpsJ (H9L41_02240): 30S ribosomal protein S10 [K02946]
  rpsK (H9L41_02365): 30S ribosomal protein S11 [K02948]
  rpsL (H9L41_02220): 30S ribosomal protein S12 [K02950]
  rpsM (H9L41_02360): 30S ribosomal protein S13 [K02952]
  rpsN (H9L41_02310): 30S ribosomal protein S14 [K02954]
  rpsO (H9L41_02905): 30S ribosomal protein S15 [K02956]
  rpsP (H9L41_02445): 30S ribosomal protein S16 [K02959]
  rpsQ (H9L41_02290): 30S ribosomal protein S17 [K02961]
  H9L41_05320: 30S ribosomal protein S18 [K02963]
  rpsS (H9L41_02265): 30S ribosomal protein S19 [K02965]
  rpsT (H9L41_04035): 30S ribosomal protein S20 [K02968]
  H9L41_07540: 30S ribosomal protein S21 [K02970]
  rplA (H9L41_02195): 50S ribosomal protein L1 [K02863]
  rplC (H9L41_02245): 50S ribosomal protein L3 [K02906]
  rplD (H9L41_02250): 50S ribosomal protein L4 [K02926]
  rplE (H9L41_02305): 50S ribosomal protein L5 [K02931]
  rplF (H9L41_02320): 50S ribosomal protein L6 [K02933]
  H9L41_05325: 50S ribosomal protein L9 [K02939]
  rplJ (H9L41_02200): 50S ribosomal protein L10 [K02864]
  rplK (H9L41_02190): 50S ribosomal protein L11 [K02867]
  rplL (H9L41_02205): 50S ribosomal protein L7/L12 [K02935]
  rplM (H9L41_18705): 50S ribosomal protein L13 [K02871]
  rplN (H9L41_02295): 50S ribosomal protein L14 [K02874]
  rplO (H9L41_02340): 50S ribosomal protein L15 [K02876]
  rplP (H9L41_02280): 50S ribosomal protein L16 [K02878]
  rplQ (H9L41_02380): 50S ribosomal protein L17 [K02879]
  rplR (H9L41_02325): 50S ribosomal protein L18 [K02881]
  rplS (H9L41_02460): 50S ribosomal protein L19 [K02884]
  rplT (H9L41_04295): 50S ribosomal protein L20 [K02887]
  rplU (H9L41_22315): 50S ribosomal protein L21 [K02888]
  rplV (H9L41_02270): 50S ribosomal protein L22 [K02890]
  rplW (H9L41_02255): 50S ribosomal protein L23 [K02892]
  rplX (H9L41_02300): 50S ribosomal protein L24 [K02895]
  H9L41_01955: 50S ribosomal protein L25/general stress protein Ctc [K02897]
  rpmA (H9L41_22310): 50S ribosomal protein L27 [K02899]
  rpmB (H9L41_02945): 50S ribosomal protein L28 [K02902]
  rpmC (H9L41_02285): 50S ribosomal protein L29 [K02904]
  rpmD (H9L41_02335): 50S ribosomal protein L30 [K02907]
  H9L41_07215: type B 50S ribosomal protein L31 [K02909]
  rpmF (H9L41_06030): 50S ribosomal protein L32 [K02911]
  rpmG (H9L41_02940): 50S ribosomal protein L33 [K02913]
  rpmH (H9L41_24130): 50S ribosomal protein L34 [K02914]
  rpmI (H9L41_04290): 50S ribosomal protein L35 [K02916]
  rpmJ (H9L41_02355): 50S ribosomal protein L36 [K02919]
